Glyoxylate and dicarboxylate metabolism - Mycoplasmopsis columbina
KEGG pathway mcom00630
Organism: Mycoplasmopsis columbina (Prokaryotes > Bacteria > Mycoplasmatota > Mycoplasmopsis)
Projected from a reference pathway through KEGG orthologs, so not all of it need apply to this organism.
Only part of this genome's gene assignments is listed here.
Class: Metabolism > Carbohydrate metabolism

Reactions:
* Glycine => L-Serine. 5,10-Methylenetetrahydrofolate + Glycine + H2O <=> Tetrahydrofolate + L-Serine (R00945, EC 2.1.2.1). Catalysed by glycine hydroxymethyltransferase: MCYN0465 (NCTC10178_00087).
* Glycine => Ammonia. Glycine + Tetrahydrofolate + NAD+ <=> 5,10-Methylenetetrahydrofolate + Ammonia + CO2 + NADH + H+ (R01221, EC 1.4.1.27). Catalysed by dihydrolipoyl dehydrogenase: pdhD (NCTC10178_00487).
